Purine nucleoside salvage in Spathaspora passalidarum NRRL Y-27907

Class: Purine metabolism. Proteins placed by automatic annotation (unreviewed entries).

Member: purine-nucleoside phosphorylase (EC 2.4.2.1). Genes: SPAPADRAFT_62140 (G3AQJ8)
  a purine D-ribonucleoside + phosphate = a purine nucleobase + alpha-D-ribose 1-phosphate [RHEA:19805]
